Organism: Digitaria exilis
Source: MapMan bin assignment (PLAZA 5.0)

Genes assigned to this bin (3):
- Dexi2A01G0036680
- Dexi2B01G0035310
- Dexi9B01G0034880

MapMan bin: Photosynthesis > photophosphorylation > photosystem II > PS-II complex > component PsbX
Identifier: 1.1.1.2.12
Parent bin: Photosynthesis > photophosphorylation > photosystem II > PS-II complex
